UDP-β-L-arabinose biosynthesis I (from UDP-α-D-xylose)

Organism: Rosa multiflora
Source: RmultifloraCyc enzyme list, placed on PMN pathways by enzyme name (computationally predicted pathway/genome database)

Reactions in order:
1. UDP-α-D-xylose <=> UDP-β-L-arabinopyranose (EC 5.1.3.5; UDP-ARABINOSE-4-EPIMERASE-RXN)
   enzyme: UDP-xylose 4-epimerase, encoded by RMU_CO8491327.1_G000001, RMU_SC0016854.1_G000005, RMU_SC0005702.1_G000001, RMU_SC0022928.1_G000001, RMU_CO8102626.1_G000001, RMU_CO8107064.1_G000001, RMU_SC0003887.1_G000012, RMU_SC0003887.1_G000013, RMU_SC0011919.1_G000008

Genes (9): RMU_CO8491327.1_G000001, RMU_SC0016854.1_G000005, RMU_SC0005702.1_G000001, RMU_SC0022928.1_G000001, RMU_CO8102626.1_G000001, RMU_CO8107064.1_G000001, RMU_SC0003887.1_G000012, RMU_SC0003887.1_G000013, RMU_SC0011919.1_G000008

Identifier: PWY-63
Synonyms: UDP-L-arabinose biosynthesis (de novo synthesis); UDP-L-arabinose biosynthesis I (from UDP-xylose)
Pathway class: UDP-sugar Biosynthesis
Part of: UDP-sugars interconversion
Linked pathways: UDP-α-D-xylose -> UDP-α-D-xylose biosynthesis
Evidence in the reference record: computational

Summary (from the reference record of this pathway):
General Information: L-Arabinose, the 4-epimer of D-xylose, is a monosaccharide found primarily in plants. It is mainly present in cell wall polymers such as pectic (rhamnogalacturonan I, rhamnogalacturonan II) and hemicellulosic (xylan, xyloglucan) components, as well as in the glycosyl-moieties of proteins such as arabinogalactan proteins and extensions [PMID 10517829, 10640355]. Although little is known of the incorporation of arabinose into these polymers or the contribution of the arabinosyl-substituents to the functions of the wall polymers, it has been demonstrated that arabinose-containing polymers are derived from UDP-L-arabinose, the activated sugar used by arabinosyltransferases. The formation of UDP-L-arabinose occurs via two routes: a) the de novo synthesis route (this pathway) involves the epimerisation of UDP-D-xylose by a UDP-D-xylose 4-epimerase, and b) a salvage pathway leading to the formation of UDP-L-arabinose from free arabinose (UDP-β-L-arabinose biosynthesis II (from β-L-arabinose)). Key Notes on the Enzymes: Few UDP-D-xylose 4-epimerases have been described in the literature although this enzymatic activity has been described for several plants [PMID 192218, 192219, 13821949, 5483919]. One has been purified from wheat germ extract. When the enzymatic activity of this enzyme was tested, the reversible conversion of UDP-L-arabinose (UDP-L-Ara) to UDP-D-xylose (UDP-D-Xyl) was achieved with an equilibrium constant of 1.25 [PMID 5483919]. More recently, the Arabidopsis thaliana MUR4 mutant was described which was shown to be affected in its ability to epimerize UDP-D-Xyl to UDP-L-Ara [PMID 10517829, 12566589]. Although the MUR4 protein was expressed in transgenic yeast cells and shown to possess UDP-D-xylose 4-epimerase activity, the corresponding enzyme has not yet been fully purified. Important Note: In cell wall the majority of arabinose is in a furanose, not pyranose, configuration.
